# Citrate cycle (TCA cycle) - Salinirubellus salinus
KEGG pathway ssai00020
Organism: Salinirubellus salinus (Prokaryotes > Archaea > Methanobacteriota > Salinirubellus)
Projected from a reference pathway through KEGG orthologs, so not all of it need apply to this organism.
Class: Metabolism > Carbohydrate metabolism

[Citrate cycle (TCA cycle, Krebs cycle) (module M00009, complete in this genome)]
(1) Acetyl-CoA + Oxaloacetate <=> Citrate. Citrate + CoA <=> Acetyl-CoA + H2O + Oxaloacetate (R00351, EC 2.3.3.1, 2.3.3.5). Catalysed by citrate synthase: N0B31_05395; 2-methylcitrate synthase: N0B31_18770.
(2) Citrate <=> Isocitrate. Citrate <=> cis-Aconitate + H2O (R01325, EC 4.2.1.3). Catalysed by aconitate hydratase: acnA (N0B31_13195), N0B31_17450. Then: Isocitrate <=> cis-Aconitate + H2O (R01900, EC 4.2.1.3). Catalysed by aconitate hydratase: acnA, N0B31_17450. Alternatively: Citrate <=> Isocitrate (R01324, EC 4.2.1.3). Catalysed by aconitate hydratase: acnA, N0B31_17450.
(3) Isocitrate => 2-Oxoglutarate. Isocitrate + NADP+ <=> Oxalosuccinate + NADPH + H+ (R01899, EC 1.1.1.42). Catalysed by isocitrate dehydrogenase: icd (N0B31_05030). Then: Oxalosuccinate <=> 2-Oxoglutarate + CO2 (R00268, EC 1.1.1.42). Catalysed by isocitrate dehydrogenase: icd. Alternatively: Isocitrate + NADP+ <=> 2-Oxoglutarate + CO2 + NADPH + H+ (R00267, EC 1.1.1.42). Catalysed by isocitrate dehydrogenase: icd.
(4) 2-Oxoglutarate + Enzyme N6-(lipoyl)lysine => [Dihydrolipoyllysine-residue succinyltransferase] S-succinyldihydrolipoyllysine. Reaction R00621 then R03316 or R01700. No gene is listed for this step.
(5) [Dihydrolipoyllysine-residue succinyltransferase] S-succinyldihydrolipoyllysine <=> Succinyl-CoA + Enzyme N6-(dihydrolipoyl)lysine. Reaction R02570. No gene is listed for this step.
(6) Enzyme N6-(dihydrolipoyl)lysine <=> Enzyme N6-(lipoyl)lysine. Enzyme N6-(dihydrolipoyl)lysine + NAD+ <=> Enzyme N6-(lipoyl)lysine + NADH + H+ (R07618, EC 1.8.1.4). Catalysed by dihydrolipoyl dehydrogenase: lpdA (N0B31_15595).
* Alternative to steps 4-5: 2-Oxoglutarate <=> Succinyl-CoA. 2 Reduced ferredoxin + Succinyl-CoA + CO2 + 2 H+ <=> 2 Oxidized ferredoxin + 2-Oxoglutarate + CoA (R01197, EC 1.2.7.11, 1.2.7.3). Catalysed by 2-oxoglutarate/2-oxoacid ferredoxin oxidoreductase subunit alpha: N0B31_06615; 2-oxoglutarate/2-oxoacid ferredoxin oxidoreductase subunit beta: N0B31_06610.
(7) Succinyl-CoA <=> Succinate. ATP + Succinate + CoA <=> ADP + Orthophosphate + Succinyl-CoA (R00405, EC 6.2.1.5). Catalysed by succinyl-CoA synthetase alpha subunit: sucD (N0B31_07395); succinyl-CoA synthetase beta subunit: sucC (N0B31_07390). Alternatively: Succinyl-CoA + Acetate <=> Acetyl-CoA + Succinate (R10343, EC 2.8.3.18). Catalysed by succinyl-CoA:acetate CoA-transferase: N0B31_11005, N0B31_20440.
(8) Succinate <=> Fumarate. Quinone + Succinate <=> Hydroquinone + Fumarate (R02164, EC 1.3.5.1). Catalysed by succinate dehydrogenase flavoprotein subunit: N0B31_07305, N0B31_09710; succinate dehydrogenase iron-sulfur subunit: N0B31_07310; succinate dehydrogenase cytochrome b subunit: sdhC (N0B31_07320); succinate dehydrogenase membrane anchor subunit: N0B31_07315.
(9) Fumarate <=> (S)-Malate. (S)-Malate <=> Fumarate + H2O (R01082, EC 4.2.1.2). Catalysed by fumarate hydratase, class II: N0B31_03405.
(10) (S)-Malate <=> Oxaloacetate. (S)-Malate + NAD+ <=> Oxaloacetate + NADH + H+ (R00342, EC 1.1.1.37). Catalysed by malate dehydrogenase: mdh (N0B31_15645).

[Pyruvate oxidation, pyruvate => acetyl-CoA (module M00307, complete in this genome)]
(1) Pyruvate + Thiamin diphosphate => 2-(alpha-Hydroxyethyl)thiamine diphosphate. Pyruvate + Thiamin diphosphate <=> 2-(alpha-Hydroxyethyl)thiamine diphosphate + CO2 (R00014, EC 1.2.4.1). Catalysed by pyruvate dehydrogenase E1 component subunit alpha: N0B31_09755, N0B31_11745, pdhA (N0B31_15610); pyruvate dehydrogenase E1 component subunit beta: N0B31_15605.
(2) 2-(alpha-Hydroxyethyl)thiamine diphosphate + Enzyme N6-(lipoyl)lysine <=> [Dihydrolipoyllysine-residue acetyltransferase] S-acetyldihydrolipoyllysine + Thiamin diphosphate (R03270, EC 1.2.4.1). Catalysed by pyruvate dehydrogenase E1 component subunit alpha: N0B31_09755, N0B31_11745, pdhA; pyruvate dehydrogenase E1 component subunit beta: N0B31_15605.
(3) [Dihydrolipoyllysine-residue acetyltransferase] S-acetyldihydrolipoyllysine <=> Acetyl-CoA + Enzyme N6-(dihydrolipoyl)lysine. Acetyl-CoA + Enzyme N6-(dihydrolipoyl)lysine <=> CoA + [Dihydrolipoyllysine-residue acetyltransferase] S-acetyldihydrolipoyllysine (R02569, EC 2.3.1.12). Catalysed by pyruvate dehydrogenase E2 component (dihydrolipoyllysine-residue acetyltransferase): N0B31_15600.
* Alternative to steps 1-3: Pyruvate => Acetyl-CoA. Pyruvate + CoA + NAD+ <=> Acetyl-CoA + CO2 + NADH + H+ (R00209, EC 1.2.1.104). Catalysed by pyruvate dehydrogenase E1 component subunit alpha: N0B31_09755, N0B31_11745, pdhA; pyruvate dehydrogenase E1 component subunit beta: N0B31_15605; dihydrolipoyl dehydrogenase: lpdA; pyruvate dehydrogenase E2 component (dihydrolipoyllysine-residue acetyltransferase): N0B31_15600. Alternatively: 2 Reduced ferredoxin + Acetyl-CoA + CO2 + 2 H+ <=> 2 Oxidized ferredoxin + Pyruvate + CoA (R01196, EC 1.2.7.1, 1.2.7.11). Catalysed by pyruvate ferredoxin oxidoreductase alpha subunit: N0B31_10125, N0B31_14795; pyruvate ferredoxin oxidoreductase beta subunit: N0B31_10130, N0B31_14800; 2-oxoglutarate/2-oxoacid ferredoxin oxidoreductase subunit alpha: N0B31_06615; 2-oxoglutarate/2-oxoacid ferredoxin oxidoreductase subunit beta: N0B31_06610.
(4) Enzyme N6-(dihydrolipoyl)lysine <=> Enzyme N6-(lipoyl)lysine. Reaction R07618 (lpdA), as in step 6 of module M00009.

[Modules complete in this genome]
* Citrate cycle, first carbon oxidation, oxaloacetate => 2-oxoglutarate (M00010)
* Citrate cycle, second carbon oxidation, 2-oxoglutarate => oxaloacetate (M00011)
* Citrate cycle (TCA cycle, Krebs cycle) (M00009)
* Pyruvate oxidation, pyruvate => acetyl-CoA (M00307)
